Glycine biosynthesis in Thermoflexibacter ruber

Class: Amino-acid biosynthesis. Proteins placed by automatic annotation (unreviewed entries).

Sub-pathway: glycine from L-serine
Step 1 of 1: glycine hydroxymethyltransferase (EC 2.1.2.1). Genes: glyA (SAMN04488541_100333, A0A1I2BIU0)
  (6R)-5,10-methylene-5,6,7,8-tetrahydrofolate + glycine + H2O = (6S)-5,6,7,8-tetrahydrofolate + L-serine [RHEA:15481]
